# Taurine and hypotaurine metabolism - Bacteroidetes bacterium
KEGG pathway bbau00430
Organism: Bacteroidetes bacterium (Prokaryotes > Bacteria > Bacteroidota > unclassified Bacteroidetes)
Derived from the reference map by orthology, which does not show that the pathway is active here.
Class: Metabolism > Metabolism of other amino acids

Reactions
  L-Glutamate => 2-Oxoglutarate. L-Glutamate + NAD+ + H2O <=> 2-Oxoglutarate + Ammonia + NADH + H+ (R00243, EC 1.4.1.2). Catalysed by glutamate dehydrogenase: AEM51_00845.
  L-Alanine <=> Pyruvate. L-Alanine + NAD+ + H2O <=> Pyruvate + Ammonia + NADH + H+ (R00396, EC 1.4.1.1). Catalysed by alanine dehydrogenase: AEM51_09380, AEM51_12475.
